Organism: Eutrema salsugineum
Source: PlantRegMap
Method: promoter motif matches that lie in conserved elements or pass the FunTFBS conservation filter

Targets with a functional binding site (FunTFBS) (87):
Thhalv10024441m.g, Thhalv10019530m.g, Thhalv10007504m.g, Thhalv10027149m.g, Thhalv10002140m.g, Thhalv10016366m.g, Thhalv10007025m.g, Thhalv10009585m.g, Thhalv10010625m.g, Thhalv10018824m.g, Thhalv10010438m.g, Thhalv10005528m.g, Thhalv10001593m.g, Thhalv10015190m.g, Thhalv10022396m.g, Thhalv10016528m.g, Thhalv10018855m.g, Thhalv10014943m.g, Thhalv10000944m.g, Thhalv10009263m.g, Thhalv10002427m.g, Thhalv10017856m.g, Thhalv10020555m.g, Thhalv10006319m.g, Thhalv10015155m.g,
Thhalv10003430m.g, Thhalv10011654m.g, Thhalv10006425m.g, Thhalv10006551m.g, Thhalv10011223m.g, Thhalv10010830m.g, Thhalv10027275m.g, Thhalv10016319m.g, Thhalv10010445m.g, Thhalv10024070m.g, Thhalv10014903m.g, Thhalv10006033m.g, Thhalv10003167m.g, Thhalv10004329m.g, Thhalv10006224m.g, Thhalv10014669m.g, Thhalv10013634m.g, Thhalv10009276m.g, Thhalv10010506m.g, Thhalv10004356m.g, Thhalv10012742m.g, Thhalv10007057m.g, Thhalv10007411m.g, Thhalv10011162m.g, Thhalv10007970m.g,
Thhalv10024579m.g, Thhalv10024906m.g, Thhalv10022264m.g, Thhalv10020681m.g, Thhalv10009159m.g, Thhalv10027776m.g, Thhalv10027838m.g, Thhalv10018196m.g, Thhalv10006076m.g, Thhalv10024632m.g, Thhalv10026718m.g, Thhalv10005818m.g, Thhalv10010752m.g, Thhalv10026611m.g, Thhalv10000079m.g, Thhalv10002619m.g, Thhalv10008492m.g, Thhalv10006932m.g, Thhalv10014534m.g, Thhalv10024525m.g, Thhalv10019478m.g, Thhalv10001908m.g, Thhalv10007137m.g, Thhalv10014557m.g, Thhalv10010342m.g,
Thhalv10005601m.g, Thhalv10017048m.g, Thhalv10010689m.g, Thhalv10017310m.g, Thhalv10020400m.g, Thhalv10004375m.g, Thhalv10012638m.g, Thhalv10007834m.g, Thhalv10015177m.g, Thhalv10013906m.g, Thhalv10016229m.g, Thhalv10007846m.g

Targets with a motif in a conserved element (210):
Thhalv10008999m.g, Thhalv10018399m.g, Thhalv10012838m.g, Thhalv10025757m.g, Thhalv10001270m.g, Thhalv10013737m.g, Thhalv10024149m.g, Thhalv10022128m.g, Thhalv10019432m.g, Thhalv10001004m.g, Thhalv10018074m.g, Thhalv10023154m.g, Thhalv10016586m.g, Thhalv10012858m.g, Thhalv10007148m.g, Thhalv10016226m.g, Thhalv10006812m.g, Thhalv10024614m.g, Thhalv10025882m.g, Thhalv10017138m.g, Thhalv10023373m.g, Thhalv10026418m.g, Thhalv10018557m.g, Thhalv10008195m.g, Thhalv10010386m.g,
Thhalv10016035m.g, Thhalv10011730m.g, Thhalv10017539m.g, Thhalv10026744m.g, Thhalv10020199m.g, Thhalv10016340m.g, Thhalv10002666m.g, Thhalv10001567m.g, Thhalv10024630m.g, Thhalv10015344m.g, Thhalv10013404m.g, Thhalv10021298m.g, Thhalv10011428m.g, Thhalv10013815m.g, Thhalv10022150m.g, Thhalv10013463m.g, Thhalv10011907m.g, Thhalv10023588m.g, Thhalv10023363m.g, Thhalv10016848m.g, Thhalv10006310m.g, Thhalv10010111m.g, Thhalv10011667m.g, Thhalv10026415m.g, Thhalv10016957m.g,
Thhalv10010956m.g, Thhalv10013869m.g, Thhalv10022008m.g, Thhalv10029460m.g, Thhalv10021666m.g, Thhalv10011813m.g, Thhalv10008066m.g, Thhalv10008684m.g, Thhalv10024940m.g, Thhalv10000899m.g, Thhalv10020585m.g, Thhalv10001725m.g, Thhalv10011468m.g, Thhalv10024967m.g, Thhalv10005743m.g, Thhalv10011678m.g, Thhalv10009274m.g, Thhalv10024067m.g, Thhalv10020295m.g, Thhalv10010389m.g, Thhalv10008559m.g, Thhalv10003724m.g, Thhalv10017816m.g, Thhalv10007312m.g, Thhalv10008553m.g,
Thhalv10010834m.g, Thhalv10020513m.g, Thhalv10026104m.g, Thhalv10015355m.g, Thhalv10024457m.g, Thhalv10020792m.g, Thhalv10022643m.g, Thhalv10026440m.g, Thhalv10022648m.g, Thhalv10013153m.g, Thhalv10025915m.g, Thhalv10022796m.g, Thhalv10002502m.g, Thhalv10001012m.g, Thhalv10002545m.g, Thhalv10001370m.g, Thhalv10020180m.g, Thhalv10024887m.g, Thhalv10017390m.g, Thhalv10022703m.g, Thhalv10017560m.g, Thhalv10021726m.g, Thhalv10021632m.g, Thhalv10001575m.g, Thhalv10003519m.g,
Thhalv10021994m.g, Thhalv10026325m.g, Thhalv10023300m.g, Thhalv10005112m.g, Thhalv10018212m.g, Thhalv10028823m.g, Thhalv10021378m.g, Thhalv10010853m.g, Thhalv10022331m.g, Thhalv10024705m.g, Thhalv10008205m.g, Thhalv10025476m.g, Thhalv10013148m.g, Thhalv10026974m.g, Thhalv10025470m.g, Thhalv10010325m.g, Thhalv10018512m.g, Thhalv10020348m.g, Thhalv10025480m.g, Thhalv10016307m.g, Thhalv10012459m.g, Thhalv10025300m.g, Thhalv10025767m.g, Thhalv10017288m.g, Thhalv10028584m.g,
Thhalv10020821m.g, Thhalv10014209m.g, Thhalv10009798m.g, Thhalv10001229m.g, Thhalv10016363m.g, Thhalv10014039m.g, Thhalv10008363m.g, Thhalv10027730m.g, Thhalv10020862m.g, Thhalv10013811m.g, Thhalv10018905m.g, Thhalv10015250m.g, Thhalv10012533m.g, Thhalv10017752m.g, Thhalv10001295m.g, Thhalv10010400m.g, Thhalv10025838m.g, Thhalv10010030m.g, Thhalv10000004m.g, Thhalv10006418m.g, Thhalv10023513m.g, Thhalv10018992m.g, Thhalv10011228m.g, Thhalv10013963m.g, Thhalv10016604m.g,
Thhalv10026013m.g, Thhalv10004931m.g, Thhalv10027398m.g, Thhalv10016783m.g, Thhalv10004664m.g, Thhalv10003779m.g, Thhalv10001548m.g, Thhalv10012879m.g, Thhalv10012909m.g, Thhalv10026576m.g, Thhalv10024603m.g, Thhalv10012622m.g, Thhalv10018583m.g, Thhalv10017638m.g, Thhalv10004040m.g, Thhalv10015160m.g, Thhalv10009812m.g, Thhalv10006094m.g, Thhalv10017882m.g, Thhalv10010583m.g, Thhalv10007266m.g, Thhalv10003723m.g, Thhalv10018615m.g, Thhalv10017418m.g, Thhalv10002855m.g,
Thhalv10016844m.g, Thhalv10012764m.g, Thhalv10001599m.g, Thhalv10017557m.g, Thhalv10026016m.g, Thhalv10025860m.g, Thhalv10023530m.g, Thhalv10011772m.g, Thhalv10020272m.g, Thhalv10023665m.g, Thhalv10021316m.g, Thhalv10021323m.g, Thhalv10025853m.g, Thhalv10006205m.g, Thhalv10018266m.g, Thhalv10003692m.g, Thhalv10008465m.g, Thhalv10013684m.g, Thhalv10010595m.g, Thhalv10004576m.g, Thhalv10015959m.g, Thhalv10016842m.g, Thhalv10016542m.g, Thhalv10015494m.g, Thhalv10005679m.g,
Thhalv10026244m.g, Thhalv10011396m.g, Thhalv10011495m.g, Thhalv10007636m.g, Thhalv10025013m.g, Thhalv10012455m.g, Thhalv10026246m.g, Thhalv10003842m.g, Thhalv10022752m.g, Thhalv10006881m.g

Regulon: Thhalv10000242m.g targets
